Pathway: Ubiquitin mediated proteolysis - Podospora bellae-mahoneyi
KEGG pathway pbel04120
Organism: Podospora bellae-mahoneyi (Eukaryotes > Fungi > Ascomycetes > Sordariomycetes)
Projected from a reference pathway through KEGG orthologs, so not all of it need apply to this organism.
Only part of this genome's gene assignments is listed here.
Class: Genetic Information Processing > Folding, sorting and degradation

Protein ubiquitination plays an important role in eukaryotic cellular processes. It mainly functions as a signal for 26S proteasome dependent protein degradation. The addition of ubiquitin to proteins being degraded is performed by a reaction cascade consisting of three enzymes, named E1 (ubiquitin activating enzyme), E2 (ubiquitin conjugating enzyme), and E3 (ubiquitin ligase). Each E3 has specificity to its substrate, or proteins to be targeted by ubiquitination. Many E3s are discovered in eukaryotes and they are classified into four types: HECT type, U-box type, single RING-finger type, and multi-subunit RING-finger type. Multi-subunit RING-finger E3s are exemplified by cullin-Rbx E3s and APC/C. They consist of a RING-finger-containing subunit (RBX1 or RBX2) that functions to bind E2s, a scaffold-like cullin molecule, adaptor proteins, and a target recognizing subunit that binds substrates.

Genes
* QC761_210490: hypothetical protein [K02207; EC 2.3.2.23]
* ubi3 (QC761_0076990): ubiquitin-small subunit ribosomal protein S27Ae [K02977]
* SCON3 (QC761_707420): E3 ubiquitin ligase complex SCF subunit scon-3 [K03094]
* UBA1 (QC761_303690): E1 ubiquitin-activating protein [K03178; EC 6.2.1.45]
* CDC53 (QC761_123890): cullin 1 [K03347]
* APC1 (QC761_502080): Anaphase-promoting complex subunit 1 [K03348]
* QC761_118830: uncharacterized protein [K03349]
* CDC27 (QC761_702560): anaphase-promoting complex subunit cdc27 [K03350]
* QC761_706750: hypothetical protein [K03351]
* apc5 (QC761_120560): APC5 protein [K03352]
* cut9 (QC761_208625): anaphase-promoting complex subunit Cut9 [K03353]
* cut23 (QC761_210630): Anaphase-promoting complex subunit 8 [K03355]
* QC761_611820: hypothetical protein [K03357]
* APC11 (QC761_505200): ubiquitin-protein ligase Anaphase Promoting Complex [K03358]
* GRR1 (QC761_204630): F-box and leucine-rich repeat protein GRR1 [K03360]
* QC761_510070: hypothetical protein [K03362]
* QC761_703590: hypothetical protein [K03362]
* slp1 (QC761_104590): WD repeat-containing protein slp1 [K03363]
* CDH1 (QC761_202780): cell division cycle 20-like protein 1, cofactor of APC complex [K03364]
* HRT1 (QC761_708750): RING-box protein hrt1 [K03868; EC 2.3.2.32]
* ELC1 (QC761_604040): elongin-C [K03872]
* UBC6 (QC761_409920): Ubiquitin-conjugating enzyme E2 6 [K04554; EC 2.3.2.23]
* ubc7 (QC761_208740): ubiquitin conjugating enzyme Ubc7/UbcP3 [K04555; EC 2.3.2.23]
* ubc1 (QC761_204700): Ubiquitin-conjugating enzyme E2 1 [K04649; EC 2.3.2.23]
* pli1 (QC761_710610): E3 SUMO-protein ligase PIAS1 [K04706; EC 2.3.2.-]
* UBC11 (QC761_103960): Ubiquitin-conjugating enzyme E2 11 [K06688; EC 2.3.2.23]
* UBC4 (QC761_509570): Ubiquitin-conjugating enzyme E2 4 [K06689; EC 2.3.2.23]
* UBI4 (QC761_0068270): ubiquitin B/C [K08770]
* QC761_606660: hypothetical protein [K09561; EC 2.3.2.27]
* SCON2 (QC761_703910): F-box and WD-40 domain protein MET30 [K10259]
* UBC2 (QC761_601580): Ubiquitin-conjugating enzyme E2 2 [K10573; EC 2.3.2.23]
* ubc15 (QC761_609310): Ubiquitin-conjugating enzyme E2 15 [K10575; EC 2.3.2.23]
* ubc8 (QC761_407440): ubiquitin-conjugating enzyme E2 H [K10576; EC 2.3.2.23]
* hus5 (QC761_209760): ubiquitin-conjugating enzyme E2 I [K10577]
* QC761_202340: hypothetical protein [K10578; EC 2.3.2.23]
* UBC12 (QC761_201045): NEDD8-conjugating protein ubc12 [K10579; EC 2.3.2.34]
* QC761_120060: uncharacterized protein [K10580; EC 2.3.2.23]
* QC761_113280: uncharacterized protein [K10585; EC 2.3.2.23]
* HUL5 (QC761_409230): ubiquitin-protein ligase (E3) [K10589; EC 2.3.2.26]
* UFD4 (QC761_406240): Ubiquitin fusion degradation protein 4 [K10590; EC 2.3.2.26]
* RSP5 (QC761_402590): NEDD4 E3 ubiquitin-protein ligase [K10591; EC 2.3.2.26]
* TOM1 (QC761_307640): E3 ubiquitin-protein ligase tom1 [K10592; EC 2.3.2.26]
* UFD2 (QC761_306380): Ubiquitin conjugation factor E4 [K10597; EC 2.3.2.27]
* cyp8 (QC761_710730): cyclophilin peptidyl-prolyl cis-trans isomerase Cyp8 [K10598; EC 5.2.1.8]
* QC761_700710: hypothetical protein [K10599; EC 2.3.2.27]
* HRD1 (QC761_211950): E3 ubiquitin-protein ligase hrd1 [K10601; EC 2.3.2.27]
* AOS1 (QC761_707610): E1 ubiquitin-activating protein aos1 [K10684; EC 6.2.1.45]
* UBA2 (QC761_305810): E1 ubiquitin-activating protein uba2 [K10685; EC 6.2.1.45]
* uba3 (QC761_108600): NEDD8 activating enzyme [K10686; EC 6.2.1.64]
* QC761_109400: uncharacterized protein [K10688; EC 2.3.2.23, 2.3.2.25]
